Glycerol degradation via glycerol kinase pathway in Spheniscus mendiculus

Class: Polyol metabolism. Proteins placed by automatic annotation (unreviewed entries).

Other members. Genes: GK (FQV24_0006718, A0A8J4ITB6), Gk (FQV24_0007347, A0A8J4MJK3)
